Urea degradation in Photorhabdus australis subsp. thailandensis

Class: Nitrogen metabolism. Proteins placed by automatic annotation (unreviewed entries).

Sub-pathway: CO(2) and NH(3) from urea (urease route)
Step 1 of 1: urease (EC 3.5.1.5). Genes: ureB (Ppb6_04091, A0A1C0TZ89), ureA2 (Ppb6_04090, A0A1C0TZ91), ureC (Ppb6_04092, A0A1C0TZB3)
  urea + 2 H2O + H(+) = hydrogencarbonate + 2 NH4(+) [RHEA:20557]
